Thyroid hormone biosynthesis in Muntiacus reevesi

Class: Hormone biosynthesis. Proteins placed by automatic annotation (unreviewed entries).

Member: NAD(P)H oxidase (H2O2-forming) (EC 1.6.3.1). Genes: FD755_013176 (A0A5N3XKP5), FD755_013834 (A0A5N3XQ26)
  NADH + O2 + H(+) = H2O2 + NAD(+) [RHEA:11264]
  NADPH + O2 + H(+) = H2O2 + NADP(+) [RHEA:11260]
Member: iodide peroxidase (EC 1.11.1.8). Genes: FD755_015276 (A0A5N3XKJ4)
  2 [thyroglobulin]-3,5-diiodo-L-tyrosine + H2O2 = [thyroglobulin]-L-thyroxine + [thyroglobulin]-dehydroalanine + 2 H2O [RHEA:48964]
  [thyroglobulin]-L-tyrosine + iodide + H2O2 + H(+) = [thyroglobulin]-3-iodo-L-tyrosine + 2 H2O [RHEA:48956]
  [thyroglobulin]-3-iodo-L-tyrosine + [thyroglobulin]-3,5-diiodo-L-tyrosine + H2O2 = [thyroglobulin]-3,3',5-triiodo-L-thyronine + [thyroglobulin]-dehydroalanine + 2 H2O [RHEA:48968]
  [thyroglobulin]-3-iodo-L-tyrosine + iodide + H2O2 + H(+) = [thyroglobulin]-3,5-diiodo-L-tyrosine + 2 H2O [RHEA:48960]
  2 iodide + H2O2 + 2 H(+) = diiodine + 2 H2O [RHEA:23336]
